Organism: Azospirillum doebereinerae. Proteins placed by automatic annotation (unreviewed entries).

Sub-pathway: glycine from L-serine
Step 1 of 1: glycine hydroxymethyltransferase (EC 2.1.2.1). Genes: glyA (EJ913_00575, A0A433JEQ2)
  (6R)-5,10-methylene-5,6,7,8-tetrahydrofolate + glycine + H2O = (6S)-5,6,7,8-tetrahydrofolate + L-serine [RHEA:15481]

Pathway: glycine biosynthesis (amino-acid biosynthesis) in Azospirillum doebereinerae.
